A KEGG organism pathway
Organism: Brevundimonas pondensis (Prokaryotes > Bacteria > Alphaproteobacteria > Brevundimonas)
Derived from the reference map by orthology, which does not show that the pathway is active here.

## Reaction sequence 1 (genes listed for only part of it)
1) GTP => Formamidopyrimidine nucleoside triphosphate. GTP + H2O <=> Formamidopyrimidine nucleoside triphosphate (R00428, EC 3.5.4.16). Catalysed by GTP cyclohydrolase IA: folE (IFE19_03635), folE (IFE19_12575).
2) Formamidopyrimidine nucleoside triphosphate => 2,5-Diaminopyrimidine nucleoside triphosphate. Formamidopyrimidine nucleoside triphosphate + H2O <=> 2,5-Diaminopyrimidine nucleoside triphosphate + Formate (R05046, EC 3.5.4.16). Catalysed by GTP cyclohydrolase IA: folE.
3) 2,5-Diaminopyrimidine nucleoside triphosphate <=> 2,5-Diamino-6-(5'-triphosphoryl-3',4'-trihydroxy-2'-oxopentyl)-amino-4-oxopyrimidine (R05048, EC 3.5.4.16). Catalysed by GTP cyclohydrolase IA: folE.
4) 2,5-Diamino-6-(5'-triphosphoryl-3',4'-trihydroxy-2'-oxopentyl)-amino-4-oxopyrimidine => 7,8-Dihydroneopterin 3'-triphosphate. 7,8-Dihydroneopterin 3'-triphosphate + H2O <=> 2,5-Diamino-6-(5'-triphosphoryl-3',4'-trihydroxy-2'-oxopentyl)-amino-4-oxopyrimidine (R04639, EC 3.5.4.16). Catalysed by GTP cyclohydrolase IA: folE.
5) 7,8-Dihydroneopterin 3'-triphosphate => Dihydroneopterin phosphate. Reaction R04638. No gene is listed for this step.
6) Dihydroneopterin phosphate => 7,8-Dihydroneopterin. Reaction R04621. No gene is listed for this step.
  Alternative to steps 5-6: 7,8-Dihydroneopterin 3'-triphosphate => 7,8-Dihydroneopterin. 7,8-Dihydroneopterin 3'-triphosphate + 3 H2O <=> 7,8-Dihydroneopterin + 3 Orthophosphate (R04620, EC 3.1.3.1). Catalysed by alkaline phosphatase D: IFE19_08505.
7) 7,8-Dihydroneopterin => 6-(Hydroxymethyl)-7,8-dihydropterin. 7,8-Dihydroneopterin <=> Glycolaldehyde + 6-(Hydroxymethyl)-7,8-dihydropterin (R03504, EC 4.1.2.25). Catalysed by 7,8-dihydroneopterin aldolase/epimerase/oxygenase: IFE19_02290, folB (IFE19_02305).
8) 6-(Hydroxymethyl)-7,8-dihydropterin => 6-Hydroxymethyl-7,8-dihydropterin diphosphate. ATP + 6-(Hydroxymethyl)-7,8-dihydropterin <=> AMP + 6-Hydroxymethyl-7,8-dihydropterin diphosphate (R03503, EC 2.7.6.3). Catalysed by 2-amino-4-hydroxy-6-hydroxymethyldihydropteridine diphosphokinase: folK (IFE19_07090).
9) From the product of step 7: 6-(Hydroxymethyl)-7,8-dihydropterin => Dihydropteroate. 6-(Hydroxymethyl)-7,8-dihydropterin + 4-Aminobenzoate <=> Dihydropteroate + H2O (R03066, EC 2.5.1.15). Catalysed by dihydropteroate synthase: folP (IFE19_02615).
10) From the product of step 8: 6-Hydroxymethyl-7,8-dihydropterin diphosphate => Dihydropteroate. 6-Hydroxymethyl-7,8-dihydropterin diphosphate + 4-Aminobenzoate <=> Diphosphate + Dihydropteroate (R03067, EC 2.5.1.15). Catalysed by dihydropteroate synthase: folP.
11) Dihydropteroate => Dihydrofolate. ATP + Dihydropteroate + L-Glutamate <=> ADP + Orthophosphate + Dihydrofolate (R02237, EC 6.3.2.12, 6.3.2.17). Catalysed by dihydrofolate synthase / folylpolyglutamate synthase: IFE19_00100.
12) Dihydrofolate <=> Tetrahydrofolate. Tetrahydrofolate + NAD+ <=> Dihydrofolate + NADH + H+ (R00936, EC 1.5.1.3). Catalysed by dihydrofolate reductase: IFE19_08695. Alternatively: Tetrahydrofolate + NADP+ <=> Dihydrofolate + NADPH + H+ (R00939, EC 1.5.1.3). Catalysed by dihydrofolate reductase: IFE19_08695.

## Reaction sequence 2
1) GTP => Formamidopyrimidine nucleoside triphosphate. Reaction R00428 (folE), as in step 1 of reaction sequence 1.
2) Formamidopyrimidine nucleoside triphosphate => 2,5-Diaminopyrimidine nucleoside triphosphate. Reaction R05046 (folE), as in step 2 of reaction sequence 1.
3) 2,5-Diaminopyrimidine nucleoside triphosphate => 2,5-Diamino-6-(5'-triphosphoryl-3',4'-trihydroxy-2'-oxopentyl)-amino-4-oxopyrimidine. Reaction R05048 (folE), as in step 3 of reaction sequence 1.
4) 2,5-Diamino-6-(5'-triphosphoryl-3',4'-trihydroxy-2'-oxopentyl)-amino-4-oxopyrimidine => 7,8-Dihydroneopterin 3'-triphosphate. Reaction R04639 (folE), as in step 4 of reaction sequence 1.
5) 7,8-Dihydroneopterin 3'-triphosphate => 6-Carboxy-5,6,7,8-tetrahydropterin. 7,8-Dihydroneopterin 3'-triphosphate + H2O <=> 6-Carboxy-5,6,7,8-tetrahydropterin + Acetaldehyde + Triphosphate (R09959, EC 4.1.2.50). Catalysed by 6-pyruvoyltetrahydropterin/6-carboxytetrahydropterin synthase: IFE19_02300.
6) 6-Carboxy-5,6,7,8-tetrahydropterin => 7-Carboxy-7-carbaguanine. 6-Carboxy-5,6,7,8-tetrahydropterin <=> 7-Carboxy-7-carbaguanine + Ammonia (R10002, EC 4.3.99.3). Catalysed by 7-carboxy-7-deazaguanine synthase: queE (IFE19_10640).
7) 7-Carboxy-7-carbaguanine => 7-Cyano-7-carbaguanine. 2 ATP + Ammonia + 7-Carboxy-7-carbaguanine <=> 2 AMP + 2 Diphosphate + 7-Cyano-7-carbaguanine (R09978, EC 6.3.4.20). Catalysed by 7-cyano-7-deazaguanine synthase: queC (IFE19_10645).
8) 7-Cyano-7-carbaguanine => 7-Aminomethyl-7-carbaguanine. 7-Aminomethyl-7-carbaguanine + 2 NADP+ <=> 7-Cyano-7-carbaguanine + 2 NADPH + 2 H+ (R07605, EC 1.7.1.13). Catalysed by 7-cyano-7-deazaguanine reductase: queF (IFE19_06420).

## Further reactions
  GTP => 2,5-Diamino-6-(5-phospho-D-ribosylamino)pyrimidin-4(3H)-one. GTP + 4 H2O <=> Formate + 2,5-Diamino-6-(5-phospho-D-ribosylamino)pyrimidin-4(3H)-one + 2 Orthophosphate (R00425, EC 3.5.4.25). Catalysed by 3,4-dihydroxy 2-butanone 4-phosphate synthase / GTP cyclohydrolase II: ribB (IFE19_10230).
  7,8-Dihydroneopterin 3'-triphosphate => 6-Pyruvoyltetrahydropterin. 7,8-Dihydroneopterin 3'-triphosphate <=> 6-Pyruvoyltetrahydropterin + Triphosphate (R04286, EC 4.2.3.12). Catalysed by 6-pyruvoyltetrahydropterin/6-carboxytetrahydropterin synthase: IFE19_02300.
  7,8-Dihydroneopterin => 7,8-Dihydroxanthopterin. 7,8-Dihydroneopterin + Oxygen <=> 7,8-Dihydroxanthopterin + Formate + Glycolaldehyde (R11037, EC 1.13.11.81). Catalysed by 7,8-dihydroneopterin aldolase/epimerase/oxygenase: IFE19_02290, folB.
  7,8-Dihydroneopterin <=> 7,8-Dihydromonapterin (R11073, EC 5.1.99.8). Catalysed by 7,8-dihydroneopterin aldolase/epimerase/oxygenase: IFE19_02290, folB.
  Dihydrofolate <=> Folate. Dihydrofolate + NAD+ <=> Folate + NADH + H+ (R02235, EC 1.5.1.3). Catalysed by dihydrofolate reductase: IFE19_08695.
  Folate => Tetrahydrofolate. Tetrahydrofolate + 2 NAD+ <=> Folate + 2 NADH + 2 H+ (R00937, EC 1.5.1.3). Catalysed by dihydrofolate reductase: IFE19_08695.
  Tetrahydrofolate <=> THF-L-glutamate. ATP + Tetrahydrofolate + L-Glutamate <=> ADP + Orthophosphate + THF-L-glutamate (R00942, EC 6.3.2.17). Catalysed by dihydrofolate synthase / folylpolyglutamate synthase: IFE19_00100.
  Folate => Tetrahydrofolate. Tetrahydrofolate + 2 NADP+ <=> Folate + 2 NADPH + 2 H+ (R00940, EC 1.5.1.3). Catalysed by dihydrofolate reductase: IFE19_08695.
  Dihydrofolate <=> Folate. Dihydrofolate + NADP+ <=> Folate + NADPH + H+ (R02236, EC 1.5.1.3). Catalysed by dihydrofolate reductase: IFE19_08695.
  Tetrahydrobiopterin => 4a-Hydroxytetrahydrobiopterin. L-Phenylalanine + Tetrahydrobiopterin + Oxygen <=> L-Tyrosine + 4a-Hydroxytetrahydrobiopterin (R07211, EC 1.14.16.1). Catalysed by phenylalanine-4-hydroxylase: IFE19_10790.
  4a-Hydroxytetrahydrobiopterin => Dihydrobiopterin. 4a-Hydroxytetrahydrobiopterin <=> Dihydrobiopterin + H2O (R04734, EC 4.2.1.96). Catalysed by 4a-hydroxytetrahydrobiopterin dehydratase: IFE19_14915.
  7,8-Dihydrobiopterin => Tetrahydrobiopterin. Tetrahydrobiopterin + NADP+ <=> 7,8-Dihydrobiopterin + NADPH + H+ (R11765, EC 1.5.1.3). Catalysed by dihydrofolate reductase: IFE19_08695.
  Chorismate => 4-Amino-4-deoxychorismate. Chorismate + L-Glutamine <=> 4-Amino-4-deoxychorismate + L-Glutamate (R01716, EC 2.6.1.85). Catalysed by para-aminobenzoate synthetase component I: IFE19_00205.
  THF-polyglutamate <=> THF-polyglutamate. ATP + THF-polyglutamate(n) + L-Glutamate <=> ADP + Orthophosphate + THF-polyglutamate(n+1) (R04241, EC 6.3.2.17). Catalysed by dihydrofolate synthase / folylpolyglutamate synthase: IFE19_00100.

Name of this pathway: Folate biosynthesis - Brevundimonas pondensis
KEGG pathway bpon00790
Class: Metabolism > Metabolism of cofactors and vitamins

## Modules complete in this genome
  Tetrahydrofolate biosynthesis, GTP => THF (M00126)
  PreQ1 biosynthesis, GTP => 7-Aminomethyl-7-deazaguanine (M00988)
